UDP-alpha-D-xylose biosynthesis in Pedobacter chitinilyticus

Class: Nucleotide-sugar biosynthesis. Proteins placed by automatic annotation (unreviewed entries).

Other members. Genes: DPV69_16535 (A0A3S3PT47)
